Organism: Homo sapiens
Evidence: text mining, prediction, high-throughput screens or automatic expansion of pathway diagrams; not curated as such by hand

Text-mined or predicted regulation:
1. Transcription factors without a cited paper, each regulates transcription of [this gene product]: AHR, ARNT, BMAL1, DUX4, FOXJ2, FOXO1, GTF2B, HIF1A, KLF3, NCOA3, SIX2, XBP1 [ReMap, DoRothEA confidence D]; CEBPA, CTCF, E2F1, EGR1, EPAS1, ETS1, FOXA1, FOXP1, HNF4A, MITF, STAT1, TFAP2C, TP53 [PAZAR, DoRothEA confidence D]; GATA2, SPI1 [HOCOMOCO, PAZAR, DoRothEA confidence C]; GATA3 [JASPAR, PAZAR, DoRothEA confidence C]; MEIS1, SPIB [HOCOMOCO, ReMap, DoRothEA confidence C]; SOX2 [PAZAR, ReMap, DoRothEA confidence B]

Target: BBS9
Identifier: Q3SYG4
Protein name: Protein PTHB1